Aliivibrio_finisterrensis_MAG_02__testmultiplegenomes_RAST_fbamodel_SEED_model (TheMEMOLab/SalmonMicrobialGenomeAtlas_SMGA): Terpenoid backbone biosynthesis
Organism: Aliivibrio finisterrensis
12 reactions and 11 genes.
The model file names no subsystems; reactions are grouped by the subsystem or pathway that their identifiers have in BiGG, VMH, KEGG or MetaCyc, so a group may be only a fragment of its pathway.

1. 1-Deoxy-D-xylulose-5-phosphate isomeroreductase (rxn03958_c0), EC 1.1.1.267
   NADP + 2-C-methyl-D-erythritol4-phosphate <-> NADPH + H+ + 1-deoxy-D-xylulose5-phosphate  (cytosol_0)
   Genes: Aliivibrio_finisterrensis_MAG_02__testmultiplegenomes.RAST.CDS.3314

2. Mevalonate NADP plus oxidoreductase CoA acylating (rxn01501_c0), EC 1.1.1.34
   2 NADPH + 2 H+ + HMG-CoA -> 2 NADP + CoA + Mevalonic acid  (cytosol_0)
   Genes: Aliivibrio_finisterrensis_MAG_02__testmultiplegenomes.RAST.CDS.1054

3. 1-hydroxy-2-methyl-2-(E)-butenyl 4-diphosphate reductase (dmpp) (rxn08352_c0), EC 1.17.1.2
   NADH + H+ + 1-Hydroxy-2-methyl-2-butenyl 4-diphosphate -> H2O + NAD + DMAPP  (cytosol_0)
   Genes: Aliivibrio_finisterrensis_MAG_02__testmultiplegenomes.RAST.CDS.5309

4. Isopentenyl-diphosphate delta3-delta2-isomerase (rxn00830_c0), EC 5.3.3.2
   Isopentenyldiphosphate <-> DMAPP  (cytosol_0)
   Genes: Aliivibrio_finisterrensis_MAG_02__testmultiplegenomes.RAST.CDS.2701 or Aliivibrio_finisterrensis_MAG_02__testmultiplegenomes.RAST.CDS.2426 or Aliivibrio_finisterrensis_MAG_02__testmultiplegenomes.RAST.CDS.56

5. Dimethylallyl-diphosphate:isopentenyl-diphosphate (rxn01213_c0), EC 2.5.1.1
   Isopentenyldiphosphate + DMAPP -> PPi + H+ + Geranyldiphosphate  (cytosol_0)
   Genes: Aliivibrio_finisterrensis_MAG_02__testmultiplegenomes.RAST.CDS.3496

6. Geranyl-diphosphate:isopentenyl-diphosphate geranyltrans-transferase (rxn01466_c0), EC 2.5.1.10
   Isopentenyldiphosphate + Geranyldiphosphate -> PPi + H+ + Farnesyldiphosphate  (cytosol_0)
   Genes: Aliivibrio_finisterrensis_MAG_02__testmultiplegenomes.RAST.CDS.3496

7. 2E 6E farnesyl diphosphate isopentenyl diphosphate farnesyltranstransferase adding 5 isopentenyl units (rxn09037_c0), EC 2.5.1.90
   5 Isopentenyldiphosphate + Farnesyldiphosphate -> 5 PPi + 5 H+ + Farnesylfarnesylgeraniol  (cytosol_0)
   Genes: Aliivibrio_finisterrensis_MAG_02__testmultiplegenomes.RAST.CDS.2896

8. CTP: 2-C-Methyl-D-erythritol 4-phosphate cytidylyltransferase (rxn03907_c0), EC 2.7.7.60
   CTP + 2-C-methyl-D-erythritol4-phosphate -> PPi + 4--cytidine5-diphospho-2-C-methyl-D-erythritol  (cytosol_0)
   Genes: Aliivibrio_finisterrensis_MAG_02__testmultiplegenomes.RAST.CDS.2097

9. ATP 4 Cytidine 5 diphospho 2 C methyl D erythritol 2 phosphotransferase (rxn03908_c0), EC 2.7.1.148
   ATP + 4--cytidine5-diphospho-2-C-methyl-D-erythritol -> ADP + H+ + 2-phospho-4--cytidine5-diphospho-2-C-methyl-D-erythritol  (cytosol_0)
   Genes: Aliivibrio_finisterrensis_MAG_02__testmultiplegenomes.RAST.CDS.2780

10. 2 Phospho 4 cytidine 5 diphospho 2 C methyl D erythritol CMP lyase cyclizing (rxn03910_c0), EC 4.6.1.12
   2-phospho-4--cytidine5-diphospho-2-C-methyl-D-erythritol <-> CMP + 2-C-methyl-D-erythritol2-4-cyclodiphosphate  (cytosol_0)
   Genes: Aliivibrio_finisterrensis_MAG_02__testmultiplegenomes.RAST.CDS.2096

11. isopentenyl-diphosphate:NAD(P)+ oxidoreductase (rxn04113_c0), EC 1.17.1.2
   NADPH + H+ + 1-Hydroxy-2-methyl-2-butenyl 4-diphosphate -> H2O + NADP + Isopentenyldiphosphate  (cytosol_0)
   Genes: Aliivibrio_finisterrensis_MAG_02__testmultiplegenomes.RAST.CDS.5309

12. 2E 6E farnesyl diphosphate isopentenyl diphosphate cistransferase adding 8 isopentenyl units (rxn04308_c0), EC 2.5.1.31
   7 Isopentenyldiphosphate + trans,trans,cis-Geranylgeranyl diphosphate -> 7 H+ + 7 PPi + Bactoprenyl diphosphate  (cytosol_0)
   Genes: unknown gene